Organism: Homo sapiens
Evidence: text mining, prediction, high-throughput screens or automatic expansion of pathway diagrams; not curated as such by hand

Text-mined or predicted regulation:
E2F4 (Transcription factor E2F4) regulates transcription of [this gene product] [HTRIdb, PAZAR, DoRothEA confidence D; PMID 17531812]
Transcription factors without a cited paper, each regulates transcription of [this gene product]: CTCF [ARACNe-GTEx, PAZAR, DoRothEA confidence D]; E2F1, EGR1, ZNF263 [PAZAR, DoRothEA confidence D]; ELF1 [ENCODE-proximal]; ZNF274 [ReMap, DoRothEA confidence D]

Target: ZNF180
Identifier: Q9UJW8
Protein name: Zinc finger protein 180